# Monobactam biosynthesis - Beijerinckiaceae bacterium RH AL1
KEGG pathway bbar00261
Organism: Beijerinckiaceae bacterium RH AL1 (Prokaryotes > Bacteria > Alphaproteobacteria > unclassified Beijerinckiaceae)
The steps and any description are KEGG's general ones. This genome's genes are matched to them by orthology.
Class: Metabolism > Biosynthesis of other secondary metabolites

Monobactams are beta-lactam antibiotics containing a monocyclic beta-lactam nucleus, which is structurally different from penicillin and cephalosporin core structures with another fused ring. This diagram shows biosynthesis of nocardicin A, a naturally occurring monobactam, via the pentapeptide formed by condensation of L-4-hydroxyphenylglycine (L-pHPG), L-arginine and L-serine. Other naturally occurring monobactams are also shown but the biosynthetic pathway is not yet fully characterized. Sulfazecin and other 3-aminomonobactamic acid derivatives are derived from serine or threonine, and tabtoxinine-beta-lactam is a phytotoxin. Aztreonam, a synthetic monobactam originally isolated as SQ 26,180 from Chromobacterium violaceum, is the first clinically used monobactam.

## Reactions
  L-Aspartate => 4-Phospho-L-aspartate. ATP + L-Aspartate <=> ADP + 4-Phospho-L-aspartate (R00480, EC 2.7.2.4). Catalysed by aspartate kinase: lysC (RHAL1_03759).
  Sulfate => Adenylyl sulfate. ATP + Sulfate <=> Diphosphate + Adenylyl sulfate (R00529, EC 2.7.7.4). Catalysed by bifunctional enzyme CysN/CysC: nodQ (RHAL1_01953); sulfate adenylyltransferase subunit 2: cysD (RHAL1_01952).
  (2S,4S)-4-Hydroxy-2,3,4,5-tetrahydrodipicolinate => 2,3,4,5-Tetrahydrodipicolinate. 2,3,4,5-Tetrahydrodipicolinate + NAD+ + H2O <=> (2S,4S)-4-Hydroxy-2,3,4,5-tetrahydrodipicolinate + NADH + H+ (R04198, EC 1.17.1.8). Catalysed by 4-hydroxy-tetrahydrodipicolinate reductase: dapB (RHAL1_02836).
  (2S,4S)-4-Hydroxy-2,3,4,5-tetrahydrodipicolinate => 2,3,4,5-Tetrahydrodipicolinate. 2,3,4,5-Tetrahydrodipicolinate + NADP+ + H2O <=> (2S,4S)-4-Hydroxy-2,3,4,5-tetrahydrodipicolinate + NADPH + H+ (R04199, EC 1.17.1.8). Catalysed by 4-hydroxy-tetrahydrodipicolinate reductase: dapB.

## Other genes on the map
  asd (RHAL1_00402): Aspartate-semialdehyde dehydrogenase [K00133; EC 1.2.1.11]
